Glycogen biosynthesis in Schaalia cardiffensis F0333

Class: Glycan biosynthesis. Proteins placed by automatic annotation (unreviewed entries).

Member: glucose-1-phosphate adenylyltransferase (EC 2.7.7.27). Genes: glgC (HMPREF9004_1511, N6X1E0)
  alpha-D-glucose 1-phosphate + ATP + H(+) = ADP-alpha-D-glucose + diphosphate [RHEA:12120]
Other members. Genes: glgB (HMPREF9004_1649, N6WC17)
